Organism: Aliicoccus persicus. Proteins placed by automatic annotation (unreviewed entries).

Sub-pathway: CDP-diacylglycerol from sn-glycerol 3-phosphate
Step 3 of 3: phosphatidate cytidylyltransferase (EC 2.7.7.41). Genes: SAMN05192557_0923 (A0A662Z3Q5)
  a 1,2-diacyl-sn-glycero-3-phosphate + CTP + H(+) = a CDP-1,2-diacyl-sn-glycerol + diphosphate [RHEA:16229]

Pathway: CDP-diacylglycerol biosynthesis (phospholipid metabolism) in Aliicoccus persicus.
